CDP-diacylglycerol biosynthesis in Bergeyella zoohelcum ATCC 43767

Class: Phospholipid metabolism. Proteins placed by automatic annotation (unreviewed entries).

Sub-pathway: CDP-diacylglycerol from sn-glycerol 3-phosphate
Step 3 of 3: phosphatidate cytidylyltransferase (EC 2.7.7.41). Genes: HMPREF9699_00626 (K1LT33)
  a 1,2-diacyl-sn-glycero-3-phosphate + CTP + H(+) = a CDP-1,2-diacyl-sn-glycerol + diphosphate [RHEA:16229]
